Organism: Thermodesulfatator indicus DSM 15286, genome GCF_000217795.1 (Thermodesulfobacteriota); 1 of 6 orthologous groups of one pathway present.

- RnfC, Na+-translocating ferredoxin:NAD+ oxidoreductase  RNF, RnfC subunit (COG4656; EC 7.2.1.2): THEIN_RS10570 (WP_013908660.1, 327 aa)
  2 reduced [2Fe-2S]-[ferredoxin] + Na(+)(in) + NAD(+) + H(+) = 2 oxidized [2Fe-2S]-[ferredoxin] + Na(+)(out) + NADH
Not found in this genome: RnfA (COG4657), RnfB (COG2878), RnfD (COG4658), RnfE (COG4660), RnfG (COG4659)

Pathway or system: Na+-translocating Fd:NADH oxidoreductase.
